Exchange and demand reactions in Mycoplasma pulmonis UAB CTIP
Subsystem of EMBL GEMs Mycoplasma pulmonis UAB CTIP, a genome-scale metabolic model of Mycoplasma pulmonis UAB CTIP. It holds 84 reactions.

Boundary reactions, extracellular space, both ways: D-Glucose; H2O; H+; L-Leucine; 3'-AMP; 3'-cmp; 3'-GMP; 3'-UMP; L-Alanine; Chloride; Dextrin; Acetaldehyde; Acetate; N-Acetyl-D-mannosamine; Phosphate; Riboflavin; Ammonium; L-Asparagine; D-Alanine; L-Glutamine; L-Threonine; L-Arginine; Maltose; Maltotriose; Starch n=1200 repeat units (300 repeat units amylose, 900 repeat units amylopectin, corresponds to potatoe starch); Amylose (n=300 repeat units, alpha-1,4-glc); Fe3+; L-Lysine; Ornithine; L-Ascorbate; L-Phenylalanine; Potassium; Butyrate (n-C4:0); Benzoate; Calcium; Citrate; Magnesium; Mn2+; Co2+; Zinc; Formate; CO2; Coenzyme A; Cu2+; O2; Deoxyinosine; Ethanolamine; Fe2+; Enterochelin; Fe-enterobactin; Folate; D-Fructose; Galactitol; Reduced glutathione; Glycogen (n=1500 repeat units) (glc alpha 1,4/6 glc); Glycerol; Guanine; Hydrogen sulfide; L-Histidine; Hypoxanthine; L-Isoleucine; Indole; Lipoate; Maltoheptaose; L-Methionine; D-Mannitol; Undecaprenyl-diphospho-N-acetylmuramoyl-(N-acetylglucosamine)-L-ala-D-glu-meso-2,6-diaminopimeloyl-D-ala-D-ala; Nicotinate; NMN; Nitrate; L-Prolinylglycine; Putrescine; Pullulan (n=1200 repeat units, alpha-1,4 and alph-1,6 bounds); Sulfate; L-Valine; D-Ribose; Salmochelin-S4-Fe-III; Salmochelin-S4; Sulfur; Sucrose; Thiamin; Trehalose; Xanthine.
Boundary reactions, cytosol, leaves the system: Lipoate (protein bound).